Pyridoxal 5'-phosphate biosynthesis in Amycolatopsis sacchari

Class: Cofactor biosynthesis. Proteins placed by automatic annotation (unreviewed entries).

Member: pyridoxal 5'-phosphate synthase (glutamine hydrolyzing) (EC 4.3.3.6). Genes: pdxS (SAMN05421835_12481, A0A1I4ANI9)
  aldehydo-D-ribose 5-phosphate + D-glyceraldehyde 3-phosphate + L-glutamine = pyridoxal 5'-phosphate + L-glutamate + phosphate + 3 H2O + H(+) [RHEA:31507]
Member: pyridoxal 5'-phosphate synthase (glutamine hydrolyzing) (EC 4.3.3.6); glutaminase (EC 3.5.1.2). Genes: pdxT (SAMN05421835_12483, A0A1I4ANN7)
  aldehydo-D-ribose 5-phosphate + D-glyceraldehyde 3-phosphate + L-glutamine = pyridoxal 5'-phosphate + L-glutamate + phosphate + 3 H2O + H(+) [RHEA:31507]
  L-glutamine + H2O = L-glutamate + NH4(+) [RHEA:15889]
